Glycerophospholipid metabolism in Fictibacillus aquaticus

Class: Membrane lipid metabolism. Proteins placed by automatic annotation (unreviewed entries).

Member: glycerol-3-phosphate dehydrogenase [NAD(P)(+)] (EC 1.1.1.94); glycerol-3-phosphate dehydrogenase (NAD(+)) (EC 1.1.1.8). Genes: gpsA (CGZ90_01015, A0A235FB93)
  sn-glycerol 3-phosphate + NAD(+) = dihydroxyacetone phosphate + NADH + H(+) [RHEA:11092]
  sn-glycerol 3-phosphate + NADP(+) = dihydroxyacetone phosphate + NADPH + H(+) [RHEA:11096]
Member: heptaprenylglyceryl phosphate synthase (EC 2.5.1.n9). Genes: pcrB (CGZ90_17400, A0A235F662)
  sn-glycerol 1-phosphate + all-trans-heptaprenyl diphosphate = 3-heptaprenyl-sn-glycero-1-phosphate + diphosphate [RHEA:33495]
